Sec pathway in Pseudorhodoplanes sinuspersici RIPI110

Genome GCF_002119765.1 (Alphaproteobacteria); 8 of 9 orthologous groups present.

- SecA, Preprotein translocase subunit SecA (COG0653): CAK95_RS10470 (WP_086087868.1, 932 aa)
- SecB, Preprotein translocase subunit SecB (COG1952): CAK95_RS08050 (WP_086087445.1, 166 aa)
- SecE, Preprotein translocase subunit SecE (COG0690): CAK95_RS21165 (WP_086089713.1, 65 aa)
- SecG, Protein translocase subunit SecG (COG1314): CAK95_RS23120 (WP_086090057.1, 130 aa)
- SecY, Preprotein translocase subunit SecY (COG0201): CAK95_RS21365 (WP_086089753.1, 443 aa)
- Srp, Signal recognition particle GTPase Srp/Ffh (COG0541): CAK95_RS07645 (WP_086087376.1, 511 aa)
- FtsY, Signal recognition particle GTPase FtsY (COG0552): CAK95_RS07600 (WP_210190733.1, 318 aa)
- YidC, Membrane protein insertase Oxa1/YidC/SpoIIIJ (COG0706): CAK95_RS12190 (WP_086091369.1, 612 aa)
Not found in this genome: Oxa1 (COG1422)
